MapMan bin: Protein modification > phosphorylation > CAMK protein kinase superfamily > SNF1-related SnRK1 kinase complex
Species: Solanum lycopersicum
Database: MapMan bin assignment (MapMan store resource 539)
Identifier: 18.4.5.1
Parent bin: Protein modification > phosphorylation > CAMK protein kinase superfamily
Child terms with annotated genes: Protein modification > phosphorylation > CAMK protein kinase superfamily > SNF1-related SnRK1 kinase complex > catalytic subunit alpha (2); Protein modification > phosphorylation > CAMK protein kinase superfamily > SNF1-related SnRK1 kinase complex > regulatory subunit beta (6); Protein modification > phosphorylation > CAMK protein kinase superfamily > SNF1-related SnRK1 kinase complex > regulatory subunit gamma (2); Protein modification > phosphorylation > CAMK protein kinase superfamily > SNF1-related SnRK1 kinase complex > regulatory subunit betagamma (3)

Protein modification > phosphorylation > CAMK protein kinase superfamily > SNF1-related SnRK1 kinase complex > catalytic subunit alpha (2):
LOC543870, SNF1

Protein modification > phosphorylation > CAMK protein kinase superfamily > SNF1-related SnRK1 kinase complex > regulatory subunit beta (6):
LOC101255080 LOC101055581 Solyc06g010260 GAL83 Sip1 LOC101055582

Protein modification > phosphorylation > CAMK protein kinase superfamily > SNF1-related SnRK1 kinase complex > regulatory subunit gamma (2):
LOC101251498, LOC101262200

Protein modification > phosphorylation > CAMK protein kinase superfamily > SNF1-related SnRK1 kinase complex > regulatory subunit betagamma (3):
- LOC101245800 (sucrose nonfermenting 4-like protein)
- LOC101267445 (sucrose nonfermenting 4-like protein)
- LOC101243974 (sucrose nonfermenting 4-like protein)
